N(7)-methylguanine-tRNA biosynthesis in Pustulibacterium marinum

Class: tRNA modification. Proteins placed by automatic annotation (unreviewed entries).

Member: tRNA (guanine(46)-N(7))-methyltransferase (EC 2.1.1.33). Genes: trmB (SAMN05216480_101421, A0A1I7EYF9)
  guanosine(46) in tRNA + S-adenosyl-L-methionine = N(7)-methylguanosine(46) in tRNA + S-adenosyl-L-homocysteine [RHEA:42708]
